Organism: Humulus lupulus var. lupulus

Inferred computationally, by protein orthology, from the curated rice pathway; names of forms and residue numbers follow that pathway's proteins.

Steps (the source gives no order):

Step 1: Naringenin-chalcone synthase
Equation: 4-coumaroyl-CoA + coumaroyl-CoA + 3 Mal-CoA → apigenin + 3 CO2 + 4 CoA-SH
Location: cytosol
Catalyst: chalcone synthase, naringenin-chalcone synthase activity (EC 2.3.1.74)
Where:
  Mal-CoA = malonyl-CoA(5-)
  CoA-SH = coenzyme A(4-)
  chalcone synthase = any of Homologues of chalcone synthase (LOC_OS11G32650.1), Homologues of chalcone synthase (LOC_OS07G11440.1)
  Homologues of chalcone synthase (LOC_OS11G32650.1) = any of HUMLU_pri_004395F.g2.t1, HUMLU_pri_002230F.g29.t1, HUMLU_pri_008642F.g2.t1
  Homologues of chalcone synthase (LOC_OS07G11440.1) = any of HUMLU_pri_010809F.g2.t1, HUMLU_pri_004136F.g2.t1, HUMLU_pri_000203F.g58.t1, HUMLU_pri_003896F.g2.t1, HUMLU_pri_001329F.g80.t1, HUMLU_pri_001329F.g75.t1, HUMLU_pri_002397F.g30.t1, HUMLU_pri_001329F.g77.t1, HUMLU_pri_003896F.g9.t1, HUMLU_pri_001329F.g74.t1, HUMLU_pri_002397F.g32.t1, HUMLU_pri_002397F.g29.t1, HUMLU_pri_001329F.g81.t1

Step 2: Naringenin 3-dioxygenase
Equation: naringenin + O2 + 2OG → CO2 + SUCCA + dihydrokaempferol
Location: cytosol
Catalyst: naringenin,3-dioxygenase, flavanone 3-dioxygenase activity (EC 1.14.11.9)
Where:
  naringenin = (S)-naringenin
  2OG = 2-oxoglutarate(2-)
  SUCCA = succinate(2-)
  naringenin,3-dioxygenase = any of Homologues of flavonol synthase/flavanone 3-hydroxylase (LOC_OS11G25060.1), Homologues of naringenin,2-oxoglutarate 3-dioxygenase (LOC_OS04G56700.1)
  Homologues of flavonol synthase/flavanone 3-hydroxylase (LOC_OS11G25060.1) = any of HUMLU_pri_003929F.g5.t1, HUMLU_pri_000619F.g7.t2, HUMLU_pri_002132F.g2.t1
  Homologues of naringenin,2-oxoglutarate 3-dioxygenase (LOC_OS04G56700.1) = any of HUMLU_pri_001909F.g33.t1, HUMLU_pri_003514F.g25.t1

Step 3: 4-coumaroyl-CoA+coumaroyl-CoA+malonyl-CoA+NADPH->isoliquiritigenin+coenzyme A+CO2+NADP++H2O
Equation: 4-coumaroyl-CoA + coumaroyl-CoA + NADPH + 3 Mal-CoA + H+ → isoliquiritigenin + 3 CO2 + NADP+ + H2O + 4 CoA-SH
Location: cytosol
Catalyst: chalcone synthase, acyltransferase activity, transferring groups other than amino-acyl groups (EC 2.3.1)

Members (21): HUMLU_pri_000203F.g58.t1, HUMLU_pri_000619F.g7.t2, HUMLU_pri_001329F.g74.t1, HUMLU_pri_001329F.g75.t1, HUMLU_pri_001329F.g77.t1, HUMLU_pri_001329F.g80.t1, HUMLU_pri_001329F.g81.t1, HUMLU_pri_001909F.g33.t1, HUMLU_pri_002132F.g2.t1, HUMLU_pri_002230F.g29.t1, HUMLU_pri_002397F.g29.t1, HUMLU_pri_002397F.g30.t1, HUMLU_pri_002397F.g32.t1, HUMLU_pri_003514F.g25.t1, HUMLU_pri_003896F.g2.t1, HUMLU_pri_003896F.g9.t1, HUMLU_pri_003929F.g5.t1, HUMLU_pri_004136F.g2.t1, HUMLU_pri_004395F.g2.t1, HUMLU_pri_008642F.g2.t1, HUMLU_pri_010809F.g2.t1

Pathway: Flavonoid biosynthesis
Plant Reactome R-HLP-1119531; GO: flavonoid biosynthetic process (GO:0009813)

Part of: Secondary metabolism